Organism: Aegilops tauschii
Source: MapMan bin assignment (PLAZA 5.0)

Genes assigned to this bin (1):
- AET1Gv20190400

MapMan bin: Chromatin organisation > post-translational histone modification > histone lysine methylation > histone methylation reader activities > histone H3K9 methylation reader (AGDP1)
Identifier: 12.3.3.9.1
Parent bin: Chromatin organisation > post-translational histone modification > histone lysine methylation > histone methylation reader activities
